# ABC transporters - Luteimonas fraxinea
KEGG pathway lfx02010
Organism: Luteimonas fraxinea (Prokaryotes > Bacteria > other Gammaproteobacteria > Luteimonas)
The steps and any description are KEGG's general ones. This genome's genes are matched to them by orthology.
Class: Environmental Information Processing > Membrane transport

Interactions and regulation (reference wiring, genes placed by orthology):
- Key: -> activation, -| inhibition, => induced expression, =| repressed expression, --- binding, -+- dissociation, ..> indirect effect, -/- lost interaction, ... state change.
- Orthophosphate is linked to the complex of pstB + pstA + pstC + pstS (relation type not given)
- Lipopolysaccharide is linked to the complex of LU699_11905 [wzt] + LU699_11900 [wzm] (relation type not given)
- Alkanesulfonate is linked to the complex of LU699_17420 [ssuB] + LU699_17425 [ssuC] + LU699_17415 [ssuA] (relation type not given)
- Sodium cation is linked to the complex of LU699_08815 [natA] + LU699_08820 [natB] (relation type not given)
- Molybdate is linked to the complex of LU699_12645 [modC] + modB + modA (relation type not given)
- Lipoprotein is linked to the complex of lolD + LU699_16315 [lolC_E_F] (relation type not given)
- Lipopolysaccharide is linked to the complex of lptB + lptG + lptF (relation type not given)
- Heme is linked to the complex of ccmA + ccmB + LU699_01770 [ccmC] (relation type not given)
- Maltose/Maltodextrin is linked to ugpC (relation type not given)
- Betaine/Choline/L-Proline is linked to the complex of LU699_08385 [opuA] + LU699_08380 [opuC] (relation type not given)
- Galactose oligosaccharide/Cyclomaltodextrin/Maltodextrin is linked to ugpC (relation type not given)
- Melibiose/Raffinose/Isomaltotriose is linked to ugpC (relation type not given)
- Mannitol/D-Sorbitol is linked to ugpC (relation type not given)
- D-Methionine is linked to the complex of LU699_07550 [metN] + LU699_07555 [metI] + LU699_07560 [metQ] (relation type not given)
- Sucrose/Maltose/alpha,alpha-Trehalose is linked to ugpC (relation type not given)
- Cellobiose is linked to ugpC (relation type not given)
- alpha-1,5-L-Arabinobiose/alpha-1,5-L-Arabinotriose/alpha-1,5-L-Arabinotetraose is linked to ugpC (relation type not given)
- Chitobiose is linked to ugpC (relation type not given)
- Phospholipid is linked to the complex of LU699_07960 [mlaF]/LU699_12035 [mlaF] + LU699_07955 [mlaE]/LU699_12040 [mlaE] + LU699_07945 [mlaC] + mlaD/LU699_12030 [mlaD] + LU699_07940 [mlaB] (relation type not given)
- D-Glucose/D-Mannose is linked to ugpC (relation type not given)

Genes:
- LU699_02805: sulfate ABC transporter substrate-binding protein [K23163]
- LU699_17415: ABC transporter substrate-binding protein [K15553]
- LU699_17425: ABC transporter permease [K15554]
- LU699_17420: ABC transporter ATP-binding protein [K15555; EC 7.6.2.14]
- modA (LU699_12655): molybdate ABC transporter substrate-binding protein [K02020]
- modB (LU699_12650): molybdate ABC transporter permease subunit [K02018]
- LU699_12645: ATP-binding cassette domain-containing protein [K02017; EC 7.3.2.5]
- LU699_08380: ABC transporter permease subunit [K05845]
- LU699_08385: ATP-binding cassette domain-containing protein [K05847; EC 7.6.2.9]
- ugpC (LU699_01065): sn-glycerol-3-phosphate ABC transporter ATP-binding protein UgpC [K10112; EC 7.5.2.-]
- LU699_07945: ABC transporter substrate-binding protein [K07323]
- mlaD (LU699_07950): outer membrane lipid asymmetry maintenance protein MlaD [K02067]
- LU699_12030: MCE family protein [K02067]
- LU699_07955: MlaE family lipid ABC transporter permease subunit [K02066]
- LU699_12040: ABC transporter permease [K02066]
- LU699_07940: STAS domain-containing protein [K07122]
- LU699_07960: ATP-binding cassette domain-containing protein [K02065]
- LU699_12035: ABC transporter ATP-binding protein [K02065]
- pstS (LU699_14800): phosphate ABC transporter substrate-binding protein PstS [K02040]
- pstS (LU699_14805): phosphate ABC transporter substrate-binding protein PstS [K02040]
- pstC (LU699_14795): phosphate ABC transporter permease subunit PstC [K02037]
- pstA (LU699_14790): phosphate ABC transporter permease PstA [K02038]
- pstB (LU699_14785): phosphate ABC transporter ATP-binding protein PstB [K02036; EC 7.3.2.1]
- LU699_07560: MetQ/NlpA family ABC transporter substrate-binding protein [K02073]
- LU699_07555: ABC transporter permease [K02072]
- LU699_07550: methionine ABC transporter ATP-binding protein [K02071]
- LU699_11900: ABC transporter permease [K09690]
- LU699_11905: ABC transporter ATP-binding protein [K09691; EC 7.5.2.14]
- LU699_08820: ABC transporter permease [K09696]
- LU699_08815: ATP-binding cassette domain-containing protein [K09697; EC 7.2.2.4]
- LU699_16730: ABC transporter permease [K20461]
- LU699_16725: ATP-binding cassette domain-containing protein [K20459]
- LU699_16315: lipoprotein-releasing ABC transporter permease subunit [K09808]
- lolD (LU699_16320): lipoprotein-releasing ABC transporter ATP-binding protein LolD [K09810; EC 7.6.2.-]
- ccmD (LU699_01775): heme exporter protein CcmD [K02196]
- LU699_01770: heme ABC transporter permease [K02195]
- ccmB (LU699_01765): heme exporter protein CcmB [K02194]
- ccmA (LU699_01760): heme ABC exporter ATP-binding protein CcmA [K02193; EC 7.6.2.5]
- lptF (LU699_05005): LPS export ABC transporter permease LptF [K07091]
- lptG (LU699_05000): LPS export ABC transporter permease LptG [K11720]
- lptB (LU699_13800): LPS export ABC transporter ATP-binding protein [K06861; EC 7.5.2.5]
- ftsX (LU699_06170): permease-like cell division protein FtsX [K09811]
- ftsE (LU699_06175): cell division ATP-binding protein FtsE [K09812]
- msbA (LU699_15180): lipid
- LU699_03120: ABC transporter ATP-binding protein/permease [K18893]
- LU699_02920: type I secretion system permease/ATPase [K12541]
- cydC (LU699_15815): thiol reductant ABC exporter subunit CydC [K16012]
- cydD (LU699_15810): thiol reductant ABC exporter subunit CydD [K16013]
